Sulfatase and aromatase pathway
Organism: Mus musculus. WikiPathways WP5368.
This pathway was inferred from Homo sapiens pathway WP5368.gpml (WP5368_r134449) with a 86.0% conversion rate.
Classified as: ovary epithelial cancer; cancer pathway; disease pathway; sex steroids signaling pathway; steroid biosynthetic pathway

The intratumoral production of estradiol-17beta (E2) from circulating steroid hormone precursors plays an essential role in estrogen-related breast and epithelial ovarian cancer (EOC). There are two possible pathways producing E2, one being the sulfatase pathway starting from estrone sulfate, and one being the aromatase pathway which starts with DHEA-S. Both routes rely on two crucial enzymes: STS for estrogen activation and SULT1E1 for inactivation. Research indicates that an increased STS expression and E2 production is associated with cancer progression. However, sulfonation of E2 via SULT1E1 not only reduces proliferative effects of estrogens on hormone-sensitive tumor cells, but also generates water-soluble estrogen sulfates consequently leading to an increased excretion of sulfonated E2. This helps preventing a metabolic activation of the hormone into potentially mutagenic catechol metabolites. Thus, targeting estrogen-modifying enzymes is a potential endocrine therapy strategy for patients with estrogen-sensitive EOC.

This pathway is based on Figure 1 from: Mungenast, F., Aust, S., Vergote, I., Vanderstichele, A., Sehouli, J., Braicu, E., Mahner, S., Castillo‑Tong, D. C., Zeillinger, R., Thalhammer, T."Clinical significance of the estrogen-modifying enzymes steroid sulfatase and estrogen sulfotransferase in epithelial ovarian cancer". Oncology Letters 13, no. 6 (2017): 4047-4054. https://doi.org/10.3892/ol.2017.5969

Steps of the pathway:
- estrone sulphate leads to estrone sulphate (catalysed by (Slco1b2, Slco4a1, Slco2b1, Slco4c1, Slco1a6))
- estrone sulphate is converted to estrone (catalysed by STS)
- estrone + NADH dianion is converted to Estradiol-17beta + NAD anion (catalysed by Hsd17b1)
- estrone + PAPS(4-) is converted to estrone sulphate + PAP (catalysed by Sult1e1; Rhea 15973)
- Estradiol-17beta leads to Estradiol-17beta [nucleus]
- Estradiol-17beta + PAPS(4-) is converted to estradiol 3-sulphate + PAP (catalysed by Sult1e1; Rhea 51076)
- Estradiol-17beta + NAD anion is converted to estrone + NADH dianion (catalysed by Hsd17b2)
- Estradiol-17beta [nucleus] binds (Esr2, Esr1)
- estradiol 3-sulphate is converted to Estradiol-17beta (catalysed by STS)
- DHEA-S leads to DHEA-S (catalysed by (Slco1a6, Slco1b2, Slco2b1))
- DHEA-S is converted to DHEA (catalysed by STS)
- DHEA is converted to Androstenedione (catalysed by Hsd3b5)
- DHEA + PAPS(4-) is converted to DHEA-S + PAP (catalysed by Sult1e1; Rhea 51216)
- Androstenedione + NADPH tetraanion is converted to testosterone + NADP trianion (catalysed by Hsd17b3)
- testosterone is converted to Estradiol-17beta (catalysed by Cyp19a1)

Gene products (14): Sult1e1, Sts, Hsd17b1, Hsd3b5, Slco1b2, Hsd17b2, Slco4a1, Esr2, Cyp19a1, Slco2b1, Esr1, Hsd17b3, Slco1a6, Slco4c1

Small molecules: NADH dianion (CHEBI:57945), estrone (CHEBI:17263), estradiol 3-sulphate (CHEBI:4866), NAD anion (CHEBI:57540), Estradiol-17beta (CHEBI:16469), NADPH tetraanion (CHEBI:57783), DHEA-S (CHEBI:16814), PAP (ChEBI 58343), DHEA (CHEBI:28689), PAPS(4-) (CHEBI:58339), Androstenedione (CHEBI:16422), NADP trianion (CHEBI:58349), estrone sulphate (CHEBI:17474), testosterone (CHEBI:17347)

Diagram labels: Aromatase pathway; Sulfatase pathway
Notes on components:
- PAP: Adenosine 3',5'-bismonophosphate
References:
- Secky L et al. (2013) The sulfatase pathway for estrogen formation: targets for the treatment and diagnosis of hormone-associated tumors. J Drug Deliv. PMID 23476785
- Mungenast F et al. (2017) Clinical significance of the estrogen-modifying enzymes steroid sulfatase and estrogen sulfotransferase in epithelial ovarian cancer. Oncol Lett. PMID 28588698